Tyrosine, Tryptophan, and Phenylalanine Metabolism in Hirschia baltica ATCC 49814
Subsystem of EMBL GEMs Hirschia baltica ATCC 49814, a genome-scale metabolic model of Hirschia baltica ATCC 49814. It holds 19 reactions and 22 genes.
The model file names no subsystems; reactions are grouped by the subsystem or pathway that their identifiers have in BiGG, VMH, KEGG or MetaCyc, so a group may be only a fragment of its pathway.

1. 3-deoxy-D-arabino-heptulosonate 7-phosphate synthetase (DDPA), EC 2.5.1.54
   D-Erythrose 4-phosphate + H2O + Phosphoenolpyruvate -> 2-Dehydro-3-deoxy-D-arabino-heptonate 7-phosphate + Phosphate  (cytosol)
   Genes: WP_015827683.1

2. 3-dehydroquinate synthase (DHQS), EC 4.2.3.4
   2-Dehydro-3-deoxy-D-arabino-heptonate 7-phosphate -> 3-Dehydroquinate + Phosphate  (cytosol)
   Genes: WP_049763186.1

3. 3-dehydroquinate dehydratase, irreversible (DHQTi), EC 4.2.1.10
   3-Dehydroquinate -> 3-Dehydroshikimate + H2O  (cytosol)
   Genes: WP_015827736.1

4. Shikimate dehydrogenase (SHK3Dr), EC 1.1.1.282
   3-Dehydroshikimate + H+ + NADPH <-> NADP+ + Shikimate  (cytosol)
   Genes: WP_015828963.1

5. Shikimate kinase (SHKK), EC 2.7.1.71
   ATP + Shikimate -> ADP + H+ + Shikimate 5-phosphate  (cytosol)
   Genes: WP_015826626.1

6. 3-phosphoshikimate 1-carboxyvinyltransferase (PSCVT), EC 2.5.1.19
   Phosphoenolpyruvate + Shikimate 5-phosphate <-> 5-O-(1-Carboxyvinyl)-3-phosphoshikimate + Phosphate  (cytosol)
   Genes: WP_015828182.1

7. Chorismate synthase (CHORS), EC 4.2.3.5
   5-O-(1-Carboxyvinyl)-3-phosphoshikimate -> Chorismate + Phosphate  (cytosol)
   Genes: WP_015827035.1

8. Anthranilate synthase (ANS), EC 4.1.3.27
   Chorismate + L-Glutamine -> Anthranilate + L-Glutamate + H+ + Pyruvate  (cytosol)
   Genes: WP_015827535.1 or (WP_015827534.1 and WP_015827535.1)

9. Anthranilate phosphoribosyltransferase (ANPRT), EC 2.4.2.18
   Anthranilate + 5-Phospho-alpha-D-ribose 1-diphosphate -> Diphosphate + N-(5-Phospho-D-ribosyl)anthranilate  (cytosol)
   Genes: WP_015827535.1 or WP_015827536.1

10. Phosphoribosylanthranilate isomerase (irreversible) (PRAIi), EC 5.3.1.24
   N-(5-Phospho-D-ribosyl)anthranilate -> 1-(2-Carboxyphenylamino)-1-deoxy-D-ribulose 5-phosphate  (cytosol)
   Genes: WP_015828177.1

11. Indole-3-glycerol-phosphate synthase (IGPS), EC 4.1.1.48
   1-(2-Carboxyphenylamino)-1-deoxy-D-ribulose 5-phosphate + H+ -> C'-(3-Indolyl)-glycerol 3-phosphate + CO2 + H2O  (cytosol)
   Genes: WP_015827537.1

12. Tryptophan synthase (indoleglycerol phosphate) (TRPS1), EC 4.2.1.20
   C'-(3-Indolyl)-glycerol 3-phosphate + L-Serine -> Glyceraldehyde 3-phosphate + H2O + L-Tryptophan  (cytosol)
   Genes: WP_015828174.1 and WP_015828176.1

13. Tryptophan synthase (indoleglycerol phosphate) (TRPS3), EC 4.2.1.20
   C'-(3-Indolyl)-glycerol 3-phosphate -> Glyceraldehyde 3-phosphate + Indole  (cytosol)
   Genes: WP_015828174.1

14. Tryptophan synthase (indole) (TRPS2), EC 4.2.1.20
   Indole + L-Serine -> H2O + L-Tryptophan  (cytosol)
   Genes: WP_015828176.1

15. Phenylalanine transaminase (PHETA1), EC 2.6.1.9
   2-Oxoglutarate + L-Phenylalanine <-> L-Glutamate + Phenylpyruvate  (cytosol)
   Genes: WP_012778087.1 or WP_012778176.1 or WP_015826935.1 or WP_015828484.1 or WP_083773136.1

16. Tyrosine transaminase (TYRTA), EC 2.6.1.1, 2.6.1.5, 2.6.1.57
   2-Oxoglutarate + L-Tyrosine <-> 3-(4-Hydroxyphenyl)pyruvate + L-Glutamate  (cytosol)
   Genes: WP_012778087.1 or WP_015826935.1 or WP_015828484.1 or WP_083773136.1

17. Chorismate mutase (CHORM), EC 5.4.99.5
   Chorismate -> Prephenate  (cytosol)
   Genes: WP_015826364.1

18. Prephenate dehydrogenase (PPND), EC 1.3.1.12
   NAD+ + Prephenate -> 3-(4-Hydroxyphenyl)pyruvate + CO2 + NADH  (cytosol)
   Genes: WP_012778088.1 or WP_015826364.1 or WP_015828182.1

19. Prephenate dehydratase (PPNDH), EC 4.2.1.91
   H+ + Prephenate -> CO2 + H2O + Phenylpyruvate  (cytosol)
   Genes: WP_041301955.1

Genes: WP_015827535.1, WP_015827536.1, WP_015827534.1, WP_015826364.1, WP_015827035.1, WP_015827683.1, WP_049763186.1, WP_015827736.1, WP_015827537.1, WP_012778087.1, WP_012778176.1, WP_015826935.1, WP_015828484.1, WP_083773136.1, WP_012778088.1, WP_015828182.1, WP_041301955.1, WP_015828177.1, WP_015828963.1, WP_015826626.1, WP_015828174.1, WP_015828176.1